L-arginine biosynthesis in Ferriphaselus amnicola

Class: Amino-acid biosynthesis. Proteins placed by automatic annotation (unreviewed entries).

Sub-pathway: N(2)-acetyl-L-ornithine from L-glutamate
Step 1 of 4: amino-acid N-acetyltransferase (EC 2.3.1.1). Genes: argA (OYT1_ch2552, A0A2Z6GFP1)
  L-glutamate + acetyl-CoA = N-acetyl-L-glutamate + CoA + H(+) [RHEA:24292]
Step 1 of 4: amino-acid N-acetyltransferase (EC 2.3.1.1); glutamate N-acetyltransferase (EC 2.3.1.35). Genes: argJ (OYT1_ch0221, A0A2Z6G8S5)
  L-glutamate + acetyl-CoA = N-acetyl-L-glutamate + CoA + H(+) [RHEA:24292]
  N(2)-acetyl-L-ornithine + L-glutamate = N-acetyl-L-glutamate + L-ornithine [RHEA:15349]
Step 2 of 4: acetylglutamate kinase (EC 2.7.2.8). Genes: argB (OYT1_ch2214, A0A2Z6GEL5)
  N-acetyl-L-glutamate + ATP = N-acetyl-L-glutamyl 5-phosphate + ADP [RHEA:14629]
Step 3 of 4: N-acetyl-gamma-glutamyl-phosphate reductase (EC 1.2.1.38). Genes: argC (OYT1_ch0858, A0A2Z6GA57)
  N-acetyl-L-glutamate 5-semialdehyde + phosphate + NADP(+) = N-acetyl-L-glutamyl 5-phosphate + NADPH + H(+) [RHEA:21588]
Step 4 of 4: acetylornithine transaminase (EC 2.6.1.11). Genes: argD (OYT1_ch1571, A0A2Z6GCS3)
  N(2)-acetyl-L-ornithine + 2-oxoglutarate = N-acetyl-L-glutamate 5-semialdehyde + L-glutamate [RHEA:18049]

Sub-pathway: carbamoyl phosphate from bicarbonate
Step 1 of 1: carbamoyl-phosphate synthase (glutamine-hydrolyzing) (EC 6.3.5.5). Genes: carA (OYT1_ch1758, A0A2Z6GCF4)
  hydrogencarbonate + L-glutamine + 2 ATP + H2O = carbamoyl phosphate + L-glutamate + 2 ADP + phosphate + 2 H(+) [RHEA:18633]
  L-glutamine + H2O = L-glutamate + NH4(+) [RHEA:15889]
Step 1 of 1: carbamoyl-phosphate synthase (glutamine-hydrolyzing) (EC 6.3.5.5); carbamoyl-phosphate synthase (ammonia) (EC 6.3.4.16). Genes: carB (OYT1_ch1757, A0A2Z6GCV5)
  hydrogencarbonate + L-glutamine + 2 ATP + H2O = carbamoyl phosphate + L-glutamate + 2 ADP + phosphate + 2 H(+) [RHEA:18633]
  hydrogencarbonate + NH4(+) + 2 ATP = carbamoyl phosphate + 2 ADP + phosphate + 2 H(+) [RHEA:18029]

Sub-pathway: L-arginine from L-ornithine and carbamoyl phosphate
Step 1 of 3: ornithine carbamoyltransferase (EC 2.1.3.3). Genes: OYT1_ch1570 (A0A2Z6GC84)
  carbamoyl phosphate + L-ornithine = L-citrulline + phosphate + H(+) [RHEA:19513]
Step 2 of 3: argininosuccinate synthase (EC 6.3.4.5). Genes: argG (OYT1_ch1569, A0A2Z6GCF8)
  L-citrulline + L-aspartate + ATP = 2-(N(omega)-L-arginino)succinate + AMP + diphosphate + H(+) [RHEA:10932]
Step 3 of 3: argininosuccinate lyase (EC 4.3.2.1). Genes: argH (OYT1_ch2570, A0A2Z6GFB9)
  2-(N(omega)-L-arginino)succinate = fumarate + L-arginine [RHEA:24020]
